MapMan bin: Protein biosynthesis > organelle machinery > mitochondrial ribosome > large ribosomal subunit proteome > component mtRPL24
Species: Cardamine hirsuta
Database: MapMan bin assignment (PLAZA 5.0)
Identifier: 17.7.1.1.23
Parent bin: Protein biosynthesis > organelle machinery > mitochondrial ribosome > large ribosomal subunit proteome

Genes assigned to this bin (1):
- CARHR189990
